EMBL GEMs Gemmobacter megaterium DSM 26375: Polyprenyl Metabolism
Organism: Gemmobacter megaterium DSM 26375
5 reactions and 2 genes.
The model file names no subsystems; reactions are grouped by the subsystem or pathway that their identifiers have in BiGG, VMH, KEGG or MetaCyc, so a group may be only a fragment of its pathway.

1. DCPDPS
   Farnesyl diphosphate + 7 Isopentenyl diphosphate => 7 Diphosphate + (E,E,E,E,E,E,E,Z,Z) Decaprenyl diphosphate  (cytosol)

2. UDPDPS2
   Isopentenyl diphosphate + (E,E,E,E,E,E,E,Z,Z) Decaprenyl diphosphate => Diphosphate + Undecaprenyl diphosphate  (cytosol)
   Genes: WP_076531285.1

3. Decaprenyl synthase, EC 2.5.1.91
   Farnesyl diphosphate + 7 Isopentenyl diphosphate => 7 Diphosphate + All trans Decaprenyl diphosphate  (cytosol)
   Genes: WP_076531285.1

4. Undecaprenyl-diphosphate synthase
   Isopentenyl diphosphate + All trans Decaprenyl diphosphate => Diphosphate + Undecaprenyl diphosphate  (cytosol)
   Genes: WP_076531285.1

5. 2C-methyl-D-erythritol 2,4 cyclodiphosphate dehydratase
   2-C-methyl-D-erythritol 2,4-cyclodiphosphate + H+ => 1-hydroxy-2-methyl-2-(E)-butenyl 4-diphosphate + H2O  (cytosol)
   Genes: WP_076529308.1